# Phytohormone action > cytokinin > conjugation and degradation > cytokinin dehydrogenase

Organism: Secale cereale
Source: MapMan bin assignment (PLAZA 5.0)

Genes assigned to this bin (17):
- GWHGASIY014361
- GWHGASIY040037
- GWHGASIY014360
- GWHGASIY036444
- GWHGASIY016155
- GWHGASIY001876
- GWHGASIY011301
- GWHGASIY011299
- GWHGASIY011300
- GWHGASIY003024
- GWHGASIY034688
- GWHGASIY013723
- GWHGASIY010055
- GWHGASIY001878
- GWHGASIY014362
- GWHGASIY009729
- GWHGASIY001880

Identifier: 11.4.3.2
Parent bin: Phytohormone action > cytokinin > conjugation and degradation
